One subsystem of Path2Models BMID000000141562, a genome-scale metabolic model of Burkholderia sp. (strain CCGE1003): 69 reactions and 147 genes.
The model assigns no subsystems; reactions are grouped by the KEGG pathway of their KEGG reaction, so a group may be only a fragment of its pathway. Arrows are two-way because the pipeline did not curate directions.

1. L-Glutamate:ammonia ligase (ADP-forming), EC 6.3.1.2
   H(+) + L-glutamine zwitterion + ADP + phosphate ⇌ NH4(+) + ATP + L-glutamate  (intracellular)
   Genes: BC1003_1140 or BC1003_1768 or BC1003_5603 or MetaCyc_GBXV_1149_MONOMER
   KEGG R00253

2. L-glutamate:NAD+ oxidoreductase (deaminating), EC 1.4.1.2, 1.4.1.3, 1.4.1.4
   H2O + NAD(+) + L-glutamate ⇌ H(+) + NADH(2-) + NH4(+) + 2-oxoglutarate  (intracellular)
   Genes: BC1003_5269 or BC1003_2944 or BC1003_1072 or BC1003_3189 or BC1003_3190 or MetaCyc_GBXV_5344_MONOMER
   KEGG R00243

3. L-Glutamate:NADP+ oxidoreductase (deaminating), EC 1.4.1.13, 1.4.1.2, 1.4.1.3, 1.4.1.4
   H2O + NADP(+) + L-glutamate ⇌ H(+) + NH4(+) + 2-oxoglutarate + NADPH  (intracellular)
   Genes: BC1003_2944 or BC1003_1072 or BC1003_3189 or BC1003_3190 or BC1003_5269 or MetaCyc_GBXV_415_MONOMER or MetaCyc_GBXV_3249_MONOMER
   KEGG R00248

4. N2-Acetyl-L-ornithine:2-oxoglutarate aminotransferase, EC 2.6.1.11
   2-oxoglutarate + N(2)-acetyl-L-ornithine zwitterion ⇌ 2-acetamido-5-oxopentanoate + L-glutamate  (intracellular)
   Genes: BC1003_2159 or BC1003_2723 or MetaCyc_GBXV_2773_MONOMER
   KEGG R02283

5. N-acetyl-L-glutamate-5-semialdehyde:NADP+ 5-oxidoreductase (phosphrylating), EC 1.2.1.38
   H(+) + N-acetyl-L-gamma-glutamyl phosphate(3-) + NADPH ⇌ 2-acetamido-5-oxopentanoate + NADP(+) + phosphate  (intracellular)
   Genes: BC1003_3275 or BC1003_5398 or MetaCyc_GBXV_3343_MONOMER or MetaCyc_GBXV_5473_MONOMER
   KEGG R03443

6. (S)-1-pyrroline-5-carboxylate:NADP+ oxidoreductase, EC 1.5.1.12
   2 H2O + (S)-1-pyrroline-5-carboxylate + NADP(+) ⇌ H(+) + NADPH + L-glutamate  (intracellular)
   Genes: BC1003_3441 or BC1003_6034 or MetaCyc_GBXV_6119_MONOMER or MetaCyc_GBXV_3510_MONOMER
   KEGG R00708

7. L-Glutamine amidohydrolase, EC 1.4.1.13, 1.4.7.1, 3.5.1.2, 3.5.1.38, 4.3.3.6, 6.3.5.4, 6.3.5.5
   H2O + L-glutamine zwitterion ⇌ NH4(+) + L-glutamate  (intracellular)
   Genes: BC1003_5603 or BC1003_1140 or BC1003_1768 or MetaCyc_GBXV_5199_MONOMER or MetaCyc_GBXV_5487_MONOMER or MetaCyc_GBXV_415_MONOMER or MetaCyc_GBXV_2513_MONOMER or MetaCyc_GBXV_2514_MONOMER or MetaCyc_GBXV_3249_MONOMER or MetaCyc_GBXV_5678_MONOMER
   KEGG R00256

8. (S)-1-pyrroline-5-carboxylate:NAD+ oxidoreductase, EC 1.5.1.-, 1.5.1.12
   2 H2O + (S)-1-pyrroline-5-carboxylate + NAD(+) ⇌ H(+) + NADH(2-) + L-glutamate  (intracellular)
   Genes: BC1003_3441 or BC1003_6034
   KEGG R00707

9. acetyl-CoA:L-glutamate N-acetyltransferase, EC 2.1.4.1, 2.3.1.1
   H(+) + CoA + N-acetyl-L-glutamate(2-) ⇌ acetyl-CoA(4-) + L-glutamate  (intracellular)
   Genes: BC1003_1132 or BC1003_3046 or MetaCyc_GBXV_1141_MONOMER
   KEGG R00259

10. acetyl-CoA:putrescine N-acetyltransferase, EC 2.3.1.57
   H(+) + N-acetylputrescinium + CoA ⇌ putrescine + acetyl-CoA(4-)  (intracellular)
   Genes: MetaCyc_GBXV_4893_MONOMER
   KEGG R01154

11. S-adenosylmethioninamine:putrescine 3-aminopropyltransferase, EC 2.5.1.16
   H(+) + spermidine(3+) + 5'-S-methyl-5'-thioadenosine ⇌ putrescine + S-adenosylmethioninaminium  (intracellular)
   Genes: BC1003_2969
   KEGG R01920

12. S-adenosylmethioninamine:spermidine 3-aminopropyltransferase, EC 2.5.1.16, 2.5.1.22
   H(+) + 5'-S-methyl-5'-thioadenosine + spermine(4+) ⇌ spermidine(3+) + S-adenosylmethioninaminium  (intracellular)
   Genes: BC1003_2969 or MetaCyc_GBXV_3021_MONOMER
   KEGG R02869

13. S-adenosyl-L-methionine carboxy-lyase [(5-deoxy-5-adenosyl)(3-aminopropyl)methylsulfonium-forming], EC 4.1.1.50
   H(+) + S-adenosyl-L-methionine ⇌ CO(2) + S-adenosylmethioninaminium  (intracellular)
   KEGG R00178

14. Urea amidohydrolase, EC 3.5.1.5
   2 H(+) + urea + H2O ⇌ CO(2) + 2 NH4(+)  (intracellular)
   Genes: BC1003_0809 or BC1003_0810 or BC1003_0811 or MetaCyc_GBXV_814_MONOMER or MetaCyc_GBXV_815_MONOMER or MetaCyc_GBXV_816_MONOMER
   KEGG R00131

15. ATP:carbamate phosphotransferase, EC 2.7.2.2
   2 H(+) + carbamoyl phosphate(2-) + ADP ⇌ CO(2) + NH4(+) + ATP  (intracellular)
   Genes: BC1003_1763 or MetaCyc_GBXV_1789_MONOMER
   KEGG R00150

16. L-Proline,2-oxoglutarate:oxygen oxidoreductase (4-hydroxylating), EC 1.14.11.-, 1.14.11.2, 1.14.11.29
   CO(2) + succinate(2-) + trans-4-hydroxy-L-proline zwitterion ⇌ L-proline + 2-oxoglutarate + dioxygen  (intracellular)
   Genes: BC1003_3769
   KEGG R01252

17. L-erythro-4-hydroxyglutamate:2-oxoglutarate aminotransferase, EC 2.6.1.1, 2.6.1.23
   2-oxoglutarate + 4-hydroxy-L-glutamate(1-) ⇌ L-glutamate + D-4-hydroxy-2-oxoglutarate  (intracellular)
   Genes: BC1003_0238
   KEGG R05052

18. D-Aspartate:2-oxoglutarate aminotransferase, EC 2.6.1.21
   4-hydroxy-L-glutamate(1-) + oxaloacetate ⇌ D-4-hydroxy-2-oxoglutarate + D-aspartate(1-)  (intracellular)
   Genes: BC1003_0238
   KEGG R05053

19. D-4-Hydroxy-2-oxoglutarate glyoxylate-lyase, EC 4.1.1.3, 4.1.2.14, 4.1.3.16
   pyruvate + glyoxylate ⇌ D-4-hydroxy-2-oxoglutarate  (intracellular)
   Genes: BC1003_2949
   KEGG R00471

20. N2-Acetyl-L-ornithine:L-glutamate N-acetyltransferase, EC 2.3.1.35
   L-ornithinium(1+) + N-acetyl-L-glutamate(2-) ⇌ N(2)-acetyl-L-ornithine zwitterion + L-glutamate  (intracellular)
   Genes: BC1003_3046 or BC1003_1584 or BC1003_4993 or MetaCyc_GBXV_3099_MONOMER
   KEGG R02282

21. N2-Acetyl-L-ornithine amidohydrolase, EC 3.5.1.14, 3.5.1.16
   H2O + N(2)-acetyl-L-ornithine zwitterion ⇌ L-ornithinium(1+) + acetate  (intracellular)
   Genes: BC1003_1584 or BC1003_4993 or BC1003_3046 or MetaCyc_GBXV_5068_MONOMER or MetaCyc_GBXV_1606_MONOMER
   KEGG R00669

22. Carbamoyl-phosphate:L-ornithine carbamoyltransferase, EC 2.1.3.3
   H(+) + L-citrulline zwitterion + phosphate ⇌ L-ornithinium(1+) + carbamoyl phosphate(2-)  (intracellular)
   Genes: BC1003_1762 or MetaCyc_GBXV_1788_MONOMER or MetaCyc_GBXV_2841_MONOMER
   KEGG R01398

23. L-ornithine ammonia-lyase (cyclizing; L-proline-forming), EC 4.3.1.12
   L-ornithinium(1+) ⇌ L-proline + NH4(+)  (intracellular)
   Genes: BC1003_5084 or BC1003_5729 or MetaCyc_GBXV_5159_MONOMER
   KEGG R00671

24. 4-Guanidinobutanamide amidohydrolase, EC 3.5.1.4
   H2O + 4-guanidiniumylbutanamide(1+) ⇌ 4-guanidinobutanoic acid zwitterion + NH4(+)  (intracellular)
   Genes: BC1003_0145 or BC1003_3887 or MetaCyc_GBXV_3650_MONOMER or MetaCyc_GBXV_3683_MONOMER or MetaCyc_GBXV_3956_MONOMER or MetaCyc_GBXV_5321_MONOMER or MetaCyc_GBXV_5585_MONOMER or MetaCyc_GBXV_6053_MONOMER or MetaCyc_GBXV_147_MONOMER or MetaCyc_GBXV_590_MONOMER or MetaCyc_GBXV_683_MONOMER or MetaCyc_GBXV_688_MONOMER or MetaCyc_GBXV_1079_MONOMER or MetaCyc_GBXV_1747_MONOMER or MetaCyc_GBXV_2113_MONOMER or MetaCyc_GBXV_2680_MONOMER
   KEGG R03180

25. N2-succinyl-L-arginine iminohydrolase (decarboxylating), EC 2.6.1.69, 3.5.3.23
   2 H(+) + N(2)-(3-carboxylatopropionyl)-L-arginine(1-) + 2 H2O ⇌ N(2)-succinyl-L-ornithinate(1-) + CO(2) + 2 NH4(+)  (intracellular)
   Genes: BC1003_2155 or MetaCyc_GBXV_2181_MONOMER
   KEGG R04189

26. L-arginine carboxy-lyase (agmatine-forming), EC 4.1.1.19
   H(+) + L-argininium(1+) ⇌ CO(2) + agmatinium(2+)  (intracellular)
   Genes: BC1003_0881 or MetaCyc_GBXV_887_MONOMER
   KEGG R00566

27. Agmatine amidinohydrolase, EC 3.5.3.11
   H2O + agmatinium(2+) ⇌ urea + putrescine  (intracellular)
   Genes: BC1003_0899 or MetaCyc_GBXV_905_MONOMER
   KEGG R01157

28. putrescine:pyruvate aminotransferase, EC 2.6.1.-
   putrescine + pyruvate ⇌ L-alanine zwitterion + 4-ammoniobutanal  (intracellular)
   Genes: BC1003_1769
   KEGG R08714

29. 4-Aminobutyraldehyde:NAD+ oxidoreductase, EC 1.2.1.3
   H2O + 4-ammoniobutanal + NADP(+) ⇌ 2 H(+) + 4-aminobutanoate + NADPH  (intracellular)
   Genes: BC1003_0049 or BC1003_0925 or BC1003_1806 or BC1003_2073 or BC1003_3511 or BC1003_4170 or BC1003_4336 or BC1003_4459 or BC1003_5011
   KEGG R01986

30. 4-aminobutanal:NAD+ 1-oxidoreductase, EC 1.2.1.-, 1.2.1.19, 1.2.1.3
   H2O + 4-ammoniobutanal + NAD(+) ⇌ 2 H(+) + NADH(2-) + 4-aminobutanoate  (intracellular)
   Genes: BC1003_0049 or BC1003_0925 or BC1003_1806 or BC1003_2073 or BC1003_3511 or BC1003_4170 or BC1003_4336 or BC1003_4459 or BC1003_5011
   KEGG R02549

31. 4-(Glutamylamino)butanoate amidohydrolase, EC 3.5.1.94
   4-(L-gamma-glutamylamino)butanoate + H2O ⇌ 4-aminobutanoate + L-glutamate  (intracellular)
   Genes: MetaCyc_GBXV_1793_MONOMER
   KEGG R07419

32. N-succinyl-L-glutamate amidohydrolase, EC 3.5.1.96
   succinate(2-) + L-glutamate ⇌ N-(3-carboxylatopropanoyl)-L-glutamate(3-) + H2O  (intracellular)
   Genes: BC1003_2154 or MetaCyc_GBXV_4228_MONOMER or MetaCyc_GBXV_4412_MONOMER or MetaCyc_GBXV_4863_MONOMER or MetaCyc_GBXV_2180_MONOMER
   KEGG R00411

33. N-succinyl-L-glutamate 5-semialdehyde:NAD+ oxidoreductase, EC 1.2.1.71
   2 H(+) + NADH(2-) + N-(3-carboxylatopropanoyl)-L-glutamate(3-) ⇌ N-succinyl-L-glutamic 5-semialdehyde(2-) + H2O + NAD(+)  (intracellular)
   Genes: BC1003_2156 or MetaCyc_GBXV_4239_MONOMER or MetaCyc_GBXV_4317_MONOMER or MetaCyc_GBXV_4360_MONOMER or MetaCyc_GBXV_4405_MONOMER or MetaCyc_GBXV_4534_MONOMER or MetaCyc_GBXV_5086_MONOMER or MetaCyc_GBXV_5163_MONOMER or MetaCyc_GBXV_5557_MONOMER or MetaCyc_GBXV_5768_MONOMER or MetaCyc_GBXV_49_MONOMER or MetaCyc_GBXV_633_MONOMER or MetaCyc_GBXV_932_MONOMER or MetaCyc_GBXV_1040_MONOMER or MetaCyc_GBXV_1072_MONOMER or MetaCyc_GBXV_1726_MONOMER or MetaCyc_GBXV_1832_MONOMER or MetaCyc_GBXV_1843_MONOMER or MetaCyc_GBXV_1934_MONOMER or MetaCyc_GBXV_2099_MONOMER or MetaCyc_GBXV_2182_MONOMER or MetaCyc_GBXV_3391_MONOMER or MetaCyc_GBXV_3580_MONOMER
   KEGG R05049

34. L-Proline:NAD+ 5-oxidoreductase, EC 1.5.1.2, 1.5.99.8
   H(+) + H(+) + NADH(2-) + (S)-1-pyrroline-5-carboxylate ⇌ L-proline + NAD(+)  (intracellular)
   Genes: BC1003_0443 or BC1003_3441
   KEGG R01248

35. trans-4-Hydroxy-L-proline:NAD+ 5-oxidoreductase, EC 1.5.1.12, 1.5.1.2
   H(+) + H(+) + NADH(2-) + 1-pyrroline-3-hydroxy-5-carboxylate ⇌ NAD(+) + trans-4-hydroxy-L-proline zwitterion  (intracellular)
   Genes: BC1003_0443
   KEGG R03291

36. trans-4-Hydroxy-L-proline:NADP+ 5-oxidoreductase, EC 1.5.1.12, 1.5.1.2
   H(+) + H(+) + NADPH + 1-pyrroline-3-hydroxy-5-carboxylate ⇌ NADP(+) + trans-4-hydroxy-L-proline zwitterion  (intracellular)
   Genes: BC1003_0443
   KEGG R03293

37. trans-4-Hydroxy-L-proline 2-epimerase, EC 5.1.1.8
   cis-4-hydroxy-D-proline zwitterion ⇌ trans-4-hydroxy-L-proline zwitterion  (intracellular)
   Genes: BC1003_5297 or MetaCyc_GBXV_5372_MONOMER
   KEGG R03296

38. trans-4-Hydroxy-L-proline:(acceptor) oxidoreductase, EC 1.5.-.-, 1.5.1.12, 1.5.99.8
   H(+) + FADH2 + 1-pyrroline-3-hydroxy-5-carboxylate ⇌ trans-4-hydroxy-L-proline zwitterion + FAD  (intracellular)
   Genes: BC1003_0443
   KEGG R03295

39. L-Proline:NADP+ 5-oxidoreductase, EC 1.5.1.2
   2 H(+) + (S)-1-pyrroline-5-carboxylate + NADPH ⇌ L-proline + NADP(+)  (intracellular)
   Genes: BC1003_0443 or BC1003_3441 or MetaCyc_GBXV_447_MONOMER
   KEGG R01251

40. L-1-Pyrroline-3-hydroxy-5-carboxylate:NADP+ oxidoreductase, EC 1.5.1.12
   2 H2O + NADP(+) + 1-pyrroline-3-hydroxy-5-carboxylate ⇌ H(+) + 4-hydroxy-L-glutamate(1-) + NADPH  (intracellular)
   Genes: BC1003_3441 or BC1003_6034
   KEGG R04445

41. L-1-Pyrroline-3-hydroxy-5-carboxylate:NAD+ oxidoreductase, EC 1.5.1.-, 1.5.1.12
   2 H2O + NAD(+) + 1-pyrroline-3-hydroxy-5-carboxylate ⇌ H(+) + NADH(2-) + 4-hydroxy-L-glutamate(1-)  (intracellular)
   Genes: BC1003_3441 or BC1003_6034 or MetaCyc_GBXV_6119_MONOMER or MetaCyc_GBXV_3510_MONOMER
   KEGG R04444

42. L-erythro-4-Hydroxyglutamate:NAD+ oxidoreductase, EC 1.5.1.12, 1.5.99.8
   H2O + L-4-hydroxyglutamate semialdehyde + NAD(+) ⇌ 2 H(+) + NADH(2-) + 4-hydroxy-L-glutamate(1-)  (intracellular)
   Genes: BC1003_3441 or BC1003_6034
   KEGG R05051

43. L-Glutamate 5-semialdehyde:NAD+ oxidoreductase, EC 1.5.1.12
   H2O + L-glutamic 5-semialdehyde zwitterion + NAD(+) ⇌ 2 H(+) + NADH(2-) + L-glutamate  (intracellular)
   Genes: BC1003_3441 or BC1003_6034
   KEGG R00245

44. ATP:L-glutamate 5-phosphotransferase, EC 2.7.2.11
   ATP + L-glutamate ⇌ L-gamma-glutamyl phosphate(2-) + ADP  (intracellular)
   Genes: BC1003_3032 or MetaCyc_GBXV_5510_MONOMER or MetaCyc_GBXV_3084_MONOMER
   KEGG R00239

45. L-glutamate-5-semialdehyde:NADP+ 5-oxidoreductase (phosphorylating), EC 1.2.1.41
   H(+) + L-gamma-glutamyl phosphate(2-) + NADPH ⇌ L-glutamic 5-semialdehyde zwitterion + NADP(+) + phosphate  (intracellular)
   Genes: BC1003_2957 or MetaCyc_GBXV_3009_MONOMER
   KEGG R03313

46. R03314
   H(+) + H2O + (S)-1-pyrroline-5-carboxylate ⇌ L-glutamic 5-semialdehyde zwitterion  (intracellular)
   KEGG R03314

47. L-Ornithine:2-oxo-acid aminotransferase, EC 2.6.1.13
   L-ornithinium(1+) + 2-oxoglutarate ⇌ L-glutamic 5-semialdehyde zwitterion + L-glutamate  (intracellular)
   Genes: MetaCyc_GBXV_3508_MONOMER
   KEGG R00667

48. glutamate putrescine ligase, EC 6.3.1.11
   H(+) + gamma-L-glutamylputrescinium(1+) + ADP + phosphate ⇌ putrescine + ATP + L-glutamate  (intracellular)
   Genes: MetaCyc_GBXV_1794_MONOMER
   KEGG R07414

49. N2-succinyl-L-ornithine:2-oxoglutarate 5-aminotransferase, EC 2.6.1.81
   N(2)-succinyl-L-ornithinate(1-) + 2-oxoglutarate ⇌ N-succinyl-L-glutamic 5-semialdehyde(2-) + L-glutamate  (intracellular)
   Genes: MetaCyc_GBXV_2185_MONOMER
   KEGG R04217

50. L-Arginine,NADPH:oxygen oxidoreductase (nitric-oxide-forming), EC 1.14.13.165, 1.14.13.39
   4 H2O + 2 L-citrulline zwitterion + 2 nitric oxide + 3 NADP(+) ⇌ H(+) + 4 dioxygen + 3 NADPH + 2 L-argininium(1+)  (intracellular)
   Genes: BC1003_1761 or MetaCyc_GBXV_5476_MONOMER
   KEGG R00557

51. 2-(Nomega-L-arginino)succinate arginine-lyase (fumarate-forming), EC 4.3.2.1
   L-argininium(1+) + fumarate(2-) ⇌ (N(omega)-L-arginino)succinate(1-)  (intracellular)
   Genes: BC1003_0914 or MetaCyc_GBXV_921_MONOMER
   KEGG R01086

52. L-Citrulline:L-aspartate ligase (AMP-forming), EC 6.3.4.5
   H(+) + diphosphate(3-) + AMP + (N(omega)-L-arginino)succinate(1-) ⇌ L-citrulline zwitterion + ATP + L-aspartate(1-)  (intracellular)
   Genes: BC1003_2792 or MetaCyc_GBXV_2842_MONOMER
   KEGG R01954

53. L-Arginine iminohydrolase, EC 3.5.3.15, 3.5.3.6
   H2O + L-argininium(1+) ⇌ NH4(+) + L-citrulline zwitterion  (intracellular)
   Genes: BC1003_1761 or MetaCyc_GBXV_1787_MONOMER
   KEGG R00552

54. N-acetyl-L-citrulline amidohydrolase, EC 3.5.1.16, 3.5.1.-
   H2O + N-acetyl-L-citrullinate ⇌ L-citrulline zwitterion + acetate  (intracellular)
   Genes: BC1003_1584 or BC1003_4993 or MetaCyc_GBXV_5068_MONOMER or MetaCyc_GBXV_1606_MONOMER
   KEGG R09107

55. N-(omega)-Hydroxyarginine,NADPH:oxygen oxidoreductase (nitric-oxide-forming), EC 1.14.13.165, 1.14.13.39
   H(+) + 2 H2O + 2 L-citrulline zwitterion + 2 nitric oxide + NADP(+) ⇌ 2 H(+) + 2 N(omega)-hydroxyarginine + 2 dioxygen + NADPH  (intracellular)
   Genes: MetaCyc_GBXV_5476_MONOMER
   KEGG R00111

56. L-Arginine,NADPH:oxygen oxidoreductase (N-(omega)-hydroxyarginine-forming), EC 1.14.13.165, 1.14.13.39
   H(+) + dioxygen + NADPH + L-argininium(1+) ⇌ H(+) + N(omega)-hydroxyarginine + H2O + NADP(+)  (intracellular)
   Genes: MetaCyc_GBXV_5476_MONOMER
   KEGG R00558

57. R07418, EC 1.2.1.-
   2 H(+) + 4-(L-gamma-glutamylamino)butanoate + NADPH ⇌ gamma-glutamyl-gamma-aminobutyraldehyde + H2O + NADP(+)  (intracellular)
   Genes: MetaCyc_GBXV_4360_MONOMER
   KEGG R07418

58. R07415, EC 1.4.3.-
   gamma-L-glutamylputrescinium(1+) + H2O + dioxygen ⇌ gamma-glutamyl-gamma-aminobutyraldehyde + NH4(+) + hydrogen peroxide  (intracellular)
   Genes: BC1003_5310 or MetaCyc_GBXV_5385_MONOMER
   KEGG R07415

59. Creatinine iminohydrolase, EC 3.5.4.1, 3.5.4.21
   H(+) + creatinine + H2O ⇌ NH4(+) + N-methylhydantoin  (intracellular)
   Genes: BC1003_1147
   KEGG R02922

60. Carbon-dioxide:ammonia ligase (ADP-forming,carbamate-phosphorylating), EC 6.3.4.16
   3 H(+) + carbamoyl phosphate(2-) + 2 ADP + phosphate ⇌ CO(2) + NH4(+) + H2O + 2 ATP  (intracellular)
   Genes: BC1003_1763 or MetaCyc_GBXV_2513_MONOMER or MetaCyc_GBXV_2514_MONOMER
   KEGG R00149

61. urea-1-carboxylate amidohydrolase, EC 3.5.1.54
   3 H(+) + urea-1-carboxylate + H2O ⇌ 2 CO(2) + 2 NH4(+)  (intracellular)
   Genes: MetaCyc_GBXV_3372_MONOMER
   KEGG R00005

62. 1-Pyrroline-4-hydroxy-2-carboxylate aminohydrolase (decyclizing), EC 3.5.4.22
   H(+) + 4-hydroxy-1-pyrroline-2-carboxylate + H2O ⇌ NH4(+) + 2,5-dioxopentanoate  (intracellular)
   Genes: MetaCyc_GBXV_5371_MONOMER
   KEGG R02280

63. L-arginine:pyruvate aminotransferase, EC 2.6.1.84
   pyruvate + L-argininium(1+) ⇌ 5-guanidino-2-oxopentanoate + L-alanine zwitterion  (intracellular)
   Genes: BC1003_3781
   KEGG R08197

64. succinyl-CoA:L-arginine N2-succinyltransferase, EC 2.3.1.109
   H(+) + CoA + N(2)-(3-carboxylatopropionyl)-L-arginine(1-) ⇌ L-argininium(1+) + succinyl-CoA(5-)  (intracellular)
   Genes: BC1003_2157 or BC1003_2158
   KEGG R00832

65. L-Arginine amidinohydrolase, EC 3.5.3.1
   H2O + L-argininium(1+) ⇌ L-ornithinium(1+) + urea  (intracellular)
   KEGG R00551

66. N4-Acetylaminobutanal:NAD+ oxidoreductase, EC 1.2.1.3
   2 H(+) + NADH(2-) + 4-acetamidobutanoate ⇌ 4-acetamidobutanal + H2O + NAD(+)  (intracellular)
   Genes: BC1003_0049 or BC1003_0925 or BC1003_1806 or BC1003_2073 or BC1003_3511 or BC1003_4170 or BC1003_4336 or BC1003_4459 or BC1003_5011 or MetaCyc_GBXV_4239_MONOMER or MetaCyc_GBXV_4317_MONOMER or MetaCyc_GBXV_4360_MONOMER or MetaCyc_GBXV_4405_MONOMER or MetaCyc_GBXV_4534_MONOMER or MetaCyc_GBXV_5086_MONOMER or MetaCyc_GBXV_5163_MONOMER or MetaCyc_GBXV_5557_MONOMER or MetaCyc_GBXV_5768_MONOMER or MetaCyc_GBXV_49_MONOMER or MetaCyc_GBXV_633_MONOMER or MetaCyc_GBXV_932_MONOMER or MetaCyc_GBXV_1040_MONOMER or MetaCyc_GBXV_1072_MONOMER or MetaCyc_GBXV_1726_MONOMER or MetaCyc_GBXV_1832_MONOMER or MetaCyc_GBXV_1843_MONOMER or MetaCyc_GBXV_1934_MONOMER or MetaCyc_GBXV_2099_MONOMER or MetaCyc_GBXV_3391_MONOMER or MetaCyc_GBXV_3580_MONOMER
   KEGG R05050

67. L-proline:(acceptor) oxidoreductase, EC 1.5.99.8
   H(+) + AH2 + (S)-1-pyrroline-5-carboxylate ⇌ L-proline + an oxidized electron acceptor  (intracellular)
   Genes: BC1003_3441 or BC1003_0443
   KEGG R01253

68. R00135, EC 3.4.11.5
   H2O + a peptide ⇌ L-proline + a peptide  (intracellular)
   Genes: BC1003_5426
   KEGG R00135

69. ATP:N-acetyl-L-glutamate 5-phosphotransferase, EC 2.7.2.8
   ATP + N-acetyl-L-glutamate(2-) ⇌ N-acetyl-L-gamma-glutamyl phosphate(3-) + ADP  (intracellular)
   Genes: BC1003_0100 or MetaCyc_GBXV_102_MONOMER
   KEGG R02649

Subsystem: Arginine and proline metabolism